Pathway: Alanine, aspartate and glutamate metabolism - Plectropomus leopardus (leopard coralgrouper)
KEGG pathway plep00250
Organism: Plectropomus leopardus (leopard coralgrouper) (Eukaryotes > Animals > Fishes > other Teleostei)
The steps and any description are KEGG's general ones. This genome's genes are matched to them by orthology.
Class: Metabolism > Amino acid metabolism

GABA (gamma-Aminobutyrate) shunt (module M00027, complete in this genome):
(1) L-Glutamate => 4-Aminobutanoate. L-Glutamate <=> 4-Aminobutanoate + CO2 (R00261, EC 4.1.1.15). Catalysed by glutamate decarboxylase: 121948939, gad2 (121960547), gad3 (121950983), 121951506.
(2) 4-Aminobutanoate <=> Succinate semialdehyde. 4-Aminobutanoate + 2-Oxoglutarate <=> Succinate semialdehyde + L-Glutamate (R01648, EC 2.6.1.19). Catalysed by 4-aminobutyrate aminotransferase / (S)-3-amino-2-methylpropionate transaminase: abat (121956941).
(3) Succinate semialdehyde => Succinate. Succinate semialdehyde + NAD+ + H2O <=> Succinate + NADH + H+ (R00713, EC 1.2.1.24). Catalysed by succinate-semialdehyde dehydrogenase: aldh5a1 (121945477).

Further reactions:
- L-Glutamate <=> Ammonia + 2-Oxoglutarate. L-Glutamate + NAD+ + H2O <=> 2-Oxoglutarate + Ammonia + NADH + H+ (R00243, EC 1.4.1.3). Catalysed by glutamate dehydrogenase (NAD(P)+): glud1b (121958869).
- L-Glutamate <=> Ammonia + 2-Oxoglutarate. L-Glutamate + NADP+ + H2O <=> 2-Oxoglutarate + Ammonia + NADPH + H+ (R00248, EC 1.4.1.3). Catalysed by glutamate dehydrogenase (NAD(P)+): glud1b.
- L-Glutamate => L-Glutamine. ATP + L-Glutamate + Ammonia <=> ADP + Orthophosphate + L-Glutamine (R00253, EC 6.3.1.2). Catalysed by glutamine synthetase: glulb (121941175), 121959432, 121956836, glula (121951536), 121939476, 121939477.
- L-Glutamine => Ammonia + L-Glutamate. L-Glutamine + H2O <=> L-Glutamate + Ammonia (R00256, EC 3.5.1.2, 6.3.5.5). Catalysed by glutaminase: gls2a (121947239), glsb (121948959), gls2b (121956774), glsa (121962893); carbamoyl-phosphate synthase / aspartate carbamoyltransferase / dihydroorotase: cad (121955190).
- Ammonia => Carbamoyl phosphate. 2 ATP + Ammonia + CO2 + H2O <=> 2 ADP + Orthophosphate + Carbamoyl phosphate (R00149, EC 6.3.4.16). Catalysed by carbamoyl-phosphate synthase (ammonia): cps1 (121949412).
- L-Glutamine => Carbamoyl phosphate. 2 ATP + L-Glutamine + HCO3- + H2O <=> 2 ADP + Orthophosphate + L-Glutamate + Carbamoyl phosphate (R00575, EC 6.3.5.5). Catalysed by carbamoyl-phosphate synthase / aspartate carbamoyltransferase / dihydroorotase: cad.
- 2-Oxoglutaramate => 2-Oxoglutarate. 2-Oxoglutaramate + H2O <=> 2-Oxoglutarate + Ammonia (R00269, EC 3.5.1.3). Catalysed by omega-amidase: nit2 (121941182), 121938008.
- L-Glutamine => D-Glucosamine 6-phosphate. L-Glutamine + D-Fructose 6-phosphate <=> L-Glutamate + D-Glucosamine 6-phosphate (R00768, EC 2.6.1.16). Catalysed by glutamine---fructose-6-phosphate transaminase (isomerizing): gfpt2 (121948163), 121944283.
- L-Glutamine => 5-Phosphoribosylamine. 5-Phosphoribosylamine + Diphosphate + L-Glutamate <=> L-Glutamine + 5-Phospho-alpha-D-ribose 1-diphosphate + H2O (R01072, EC 2.4.2.14). Catalysed by amidophosphoribosyltransferase: ppat (121940281).
- Citrate => beta-Citryl-L-glutamate. ATP + Citrate + L-Glutamate <=> ADP + Orthophosphate + beta-Citryl-L-glutamate (R10677, EC 6.3.1.17). Catalysed by beta-citrylglutamate/N-acetylaspartylglutamate synthase: rimkla (121947276).
- L-Alanine <=> Pyruvate. L-Alanine + 2-Oxoglutarate <=> Pyruvate + L-Glutamate (R00258, EC 2.6.1.2). Catalysed by alanine transaminase: 121941157, 121966123, si:ch211-217a12.1 (121960414), 121951016, gpt (121951325).
- L-Alanine => Pyruvate. L-Alanine + Glyoxylate <=> Pyruvate + Glycine (R00369, EC 2.6.1.44). Catalysed by alanine-glyoxylate transaminase / (R)-3-amino-2-methylpropionate-pyruvate transaminase: 121960191, 121960193; alanine-glyoxylate transaminase / serine-glyoxylate transaminase / serine-pyruvate transaminase: agxta (121941140), agxtb (121951646).
- 2-Oxosuccinamate => Oxaloacetate. 2-Oxosuccinamate + H2O <=> Oxaloacetate + Ammonia (R00348, EC 3.5.1.3). Catalysed by omega-amidase: nit2, 121938008.
- L-Aspartate <=> Oxaloacetate. L-Aspartate + 2-Oxoglutarate <=> Oxaloacetate + L-Glutamate (R00355, EC 2.6.1.1). Catalysed by aspartate aminotransferase, cytoplasmic: 121966597, got1 (121954623), got1l1 (121944956); aspartate aminotransferase, mitochondrial: 121956984.
- L-Aspartate => Oxaloacetate. L-Aspartate + H2O + Oxygen <=> Oxaloacetate + Ammonia + Hydrogen peroxide (R00357, EC 1.4.3.2). Catalysed by L-amino-acid oxidase: il4i1 (121943552), 121944726, 121962097, 121962098, 121962508, 121962509.
- D-Aspartate => Oxaloacetate. D-Aspartate + H2O + Oxygen <=> Oxaloacetate + Ammonia + Hydrogen peroxide (R00359, EC 1.4.3.1). Catalysed by D-aspartate oxidase: ddo (121953619).
- L-Asparagine => L-Aspartate. L-Asparagine + H2O <=> L-Aspartate + Ammonia (R00485, EC 3.5.1.1). Catalysed by L-asparaginase / beta-aspartyl-peptidase: asrgl1 (121954369), si:dkey-103j14.5 (121955042).
- L-Aspartate => N-Acetyl-L-aspartate. Acetyl-CoA + L-Aspartate <=> CoA + N-Acetyl-L-aspartate (R00487, EC 2.3.1.17). Catalysed by aspartate N-acetyltransferase: 121966475, 121941540, aspnat (121962236), 121937863.
- L-Aspartate <=> L-Asparagine. ATP + L-Aspartate + L-Glutamine + H2O <=> AMP + Diphosphate + L-Asparagine + L-Glutamate (R00578, EC 6.3.5.4). Catalysed by asparagine synthase (glutamine-hydrolysing): asns (121957804), 121963499.
- L-Aspartate => N6-(1,2-Dicarboxyethyl)-AMP. GTP + IMP + L-Aspartate <=> GDP + Orthophosphate + N6-(1,2-Dicarboxyethyl)-AMP (R01135, EC 6.3.4.4). Catalysed by adenylosuccinate synthase: adss2l (121952812), adss1 (121953518), adss2 (121954418).
- N6-(1,2-Dicarboxyethyl)-AMP => Fumarate. N6-(1,2-Dicarboxyethyl)-AMP <=> Fumarate + AMP (R01083, EC 4.3.2.2). Catalysed by adenylosuccinate lyase: 121940933, adsl (121956718).
- L-Aspartate => N-Carbamoyl-L-aspartate. Carbamoyl phosphate + L-Aspartate <=> Orthophosphate + N-Carbamoyl-L-aspartate (R01397, EC 2.1.3.2). Catalysed by carbamoyl-phosphate synthase / aspartate carbamoyltransferase / dihydroorotase: cad.
- L-Aspartate => N-(L-Arginino)succinate. ATP + L-Citrulline + L-Aspartate <=> AMP + Diphosphate + N-(L-Arginino)succinate (R01954, EC 6.3.4.5). Catalysed by argininosuccinate synthase: ass1 (121959838).
- N-(L-Arginino)succinate => Fumarate. N-(L-Arginino)succinate <=> Fumarate + L-Arginine (R01086, EC 4.3.2.1). Catalysed by argininosuccinate lyase: asl (121952139).
- N-Acetyl-L-aspartate => N-Acetylaspartylglutamate. ATP + N-Acetyl-L-aspartate + L-Glutamate <=> ADP + Orthophosphate + N-Acetylaspartylglutamate (R10678, EC 6.3.2.41). Catalysed by beta-citrylglutamate/N-acetylaspartylglutamate synthase: rimkla.

Compounds on the reference map, across all species:
Ammonia; Pyruvate; L-Glutamate; 2-Oxoglutarate; Oxaloacetate; L-Alanine; Succinate; L-Aspartate; L-Glutamine; Fumarate; L-Asparagine; Citrate; Carbamoyl phosphate; Succinate semialdehyde; 4-Aminobutanoate; D-Glucosamine 6-phosphate; D-Aspartate; N-Carbamoyl-L-aspartate; 2-Oxoglutaramate; N-Acetyl-L-aspartate; 2-Oxosuccinamate; 5-Phosphoribosylamine; N-(L-Arginino)succinate; N6-(1,2-Dicarboxyethyl)-AMP; (S)-1-Pyrroline-5-carboxylate; N-Acetylaspartylglutamate; beta-Citryl-L-glutamate; N-Acetylaspartylglutamylglutamate

Modules complete in this genome:
- GABA (gamma-Aminobutyrate) shunt (M00027)

Related pathways:
- Glycolysis / Gluconeogenesis; Citrate cycle (TCA cycle); Arginine biosynthesis; Purine metabolism; Pyrimidine metabolism; Glycine, serine and threonine metabolism; Arginine and proline metabolism; Histidine metabolism; beta-Alanine metabolism; D-Amino acid metabolism; Glutathione metabolism; Amino sugar and nucleotide sugar metabolism; Pyruvate metabolism; Glyoxylate and dicarboxylate metabolism; Butanoate metabolism; Nicotinate and nicotinamide metabolism; Pantothenate and CoA biosynthesis; Porphyrin metabolism; Nitrogen metabolism
